CDP-diacylglycerol biosynthesis in Litchfieldia salsa

Class: Phospholipid metabolism. Proteins placed by automatic annotation (unreviewed entries).

Sub-pathway: CDP-diacylglycerol from sn-glycerol 3-phosphate
Step 3 of 3: phosphatidate cytidylyltransferase (EC 2.7.7.41). Genes: SAMN05216565_10247 (A0A1H0R5Z1)
  a 1,2-diacyl-sn-glycero-3-phosphate + CTP + H(+) = a CDP-1,2-diacyl-sn-glycerol + diphosphate [RHEA:16229]
